Organism: Glycine max
Source: MapMan bin assignment (MapMan store resource 533)

Genes assigned to this bin (9):
LOC100778723, LOC100778177, LOC100783594, LOC100782644, glyma.08g063000, LOC100775369, LOC100818776, glyma.08g063200, LOC100798328

MapMan bin: Amino acid metabolism > aspartate group amino acid biosynthesis > aspartate-derived amino acids > isoleucine > valine/leucine/isoleucine aminotransferase
Identifier: 4.2.2.8.6
Parent bin: Amino acid metabolism > aspartate group amino acid biosynthesis > aspartate-derived amino acids > isoleucine
